Starch and sucrose metabolism - Horticoccus luteus
KEGG pathway ole00500
Organism: Horticoccus luteus (Prokaryotes > Bacteria > Verrucomicrobiota > Horticoccus)
Derived from the reference map by orthology, which does not show that the pathway is active here.
Class: Metabolism > Carbohydrate metabolism

[Glycogen biosynthesis, glucose-1P => glycogen/starch (module M00854, complete in this genome)]
Step 1: D-Glucose 1-phosphate => UDP-glucose. Reaction R00289. No gene is listed for this step.
Step 2: UDP-glucose => Amylose. Reaction R00292. No gene is listed for this step.
Step 3: From the substrate of step 1: D-Glucose 1-phosphate => ADP-glucose. ATP + D-Glucose 1-phosphate <=> Diphosphate + ADP-glucose (R00948, EC 2.7.7.27). Catalysed by glucose-1-phosphate adenylyltransferase: K0B96_05945.
Step 4: ADP-glucose => Amylose. ADP-glucose + Amylose <=> ADP + Amylose (R02421, EC 2.4.1.21). Catalysed by starch synthase: glgA (K0B96_08950).
Step 5: Amylose <=> Starch (R02110, EC 2.4.1.18). Catalysed by 1,4-alpha-glucan branching enzyme: treZ (K0B96_02970), glgB (K0B96_08495).

[Glycogen degradation, glycogen => glucose-6P (module M00855, complete in this genome)]
Step 1: Starch => D-Glucose 1-phosphate. Starch + Orthophosphate <=> Amylose + D-Glucose 1-phosphate (R02111, EC 2.4.1.1). Catalysed by glycogen phosphorylase: K0B96_13895; 4-alpha-glucanotransferase: malQ (K0B96_08390); pullulanase: K0B96_12200.
Step 2: D-Glucose 1-phosphate <=> D-Glucose 6-phosphate (R08639, EC 5.4.2.2). Catalysed by phosphoglucomutase: pgm (K0B96_02870), K0B96_09520.

[Trehalose biosynthesis, D-glucose-1P => trehalose (module M00565, partly present)]
Step 1: D-Glucose 1-phosphate => ADP-glucose. Reaction R00948 (K0B96_05945), as in step 3 of module M00854.
Step 2: ADP-glucose => Amylose. Reaction R02421 (glgA), as in step 4 of module M00854.
Step 3: Amylose => Starch. Reaction R02110 (treZ, glgB), as in step 5 of module M00854.
Step 4: Starch => Maltodextrin. Starch + n H2O <=> (n+1) Maltodextrin (R11261, EC 3.2.1.68). Catalysed by isoamylase: glgX (K0B96_00020).
Step 5: Maltodextrin <=> 1-alpha-D-[(1->4)-alpha-D-Glucosyl](n-1)-alpha-D-glucopyranoside (R01824, EC 5.4.99.15). Catalysed by (1->4)-alpha-D-glucan 1-alpha-D-glucosylmutase: treY (K0B96_02975).
Step 6: 1-alpha-D-[(1->4)-alpha-D-Glucosyl](n-1)-alpha-D-glucopyranoside => alpha,alpha-Trehalose. Reaction R11256. No gene is listed for this step.

[Further reactions]
  D-Glucose => D-Glucose 6-phosphate. ATP + D-Glucose <=> ADP + D-Glucose 6-phosphate (R00299, EC 2.7.1.2). Catalysed by glucokinase: K0B96_03340.
  alpha,alpha-Trehalose => D-Glucose. alpha,alpha-Trehalose + H2O <=> 2 D-Glucose (R00010, EC 3.2.1.28). Catalysed by alpha,alpha-trehalase: K0B96_14335.
  D-Glucose 6-phosphate <=> D-Fructose 6-phosphate (R00771, EC 5.3.1.9). Catalysed by glucose-6-phosphate isomerase: K0B96_08070.
  Cellobiose => D-Glucose. Cellobiose + H2O <=> 2 D-Glucose (R00306, EC 3.2.1.21). Catalysed by beta-glucosidase: K0B96_09835, K0B96_10405; beta-glucosidase: K0B96_14955.
  Cellodextrin => Cellobiose + D-Glucose. Cellodextrin + (n-2) H2O <=> (n-2) D-Glucose + Cellobiose (R02887, EC 3.2.1.21). Catalysed by beta-glucosidase: K0B96_09835, K0B96_10405; beta-glucosidase: K0B96_14955.
  Starch => D-Glucose. Starch + H2O <=> D-Glucose + Starch (R01790, EC 3.2.1.3). Catalysed by glucoamylase: K0B96_16155.
  Maltose => D-Glucose + Amylose. Amylose + n D-Glucose <=> n Maltose (R05196, EC 2.4.1.25). Catalysed by 4-alpha-glucanotransferase: malQ.
  Dextrin => D-Glucose. Dextrin + H2O <=> D-Glucose + Dextrin (R01791, EC 3.2.1.3). Catalysed by glucoamylase: K0B96_16155.
  D-Fructose => D-Fructose 6-phosphate. ATP + D-Fructose <=> ADP + D-Fructose 6-phosphate (R00760, EC 2.7.1.4). Catalysed by fructokinase: K0B96_13040.
  beta-D-Glucoside => D-Glucose. beta-D-Glucoside + H2O <=> D-Glucose + ROH (R03527, EC 3.2.1.21). Catalysed by beta-glucosidase: K0B96_09835, K0B96_10405; beta-glucosidase: K0B96_14955.

[Modules complete in this genome]
  Glycogen degradation, glycogen => glucose-6P (M00855)
  Glycogen biosynthesis, glucose-1P => glycogen/starch (M00854)
